Organism: Mogibacterium kristiansenii. Proteins placed by automatic annotation (unreviewed entries).

Sub-pathway: dUMP from dCTP (dUTP route)
Step 2 of 2: dUTP diphosphatase (EC 3.6.1.23). Genes: dut (FYJ65_01260, A0A6N7X3A8)
  dUTP + H2O = dUMP + diphosphate + H(+) [RHEA:10248]

Pathway: dUMP biosynthesis (pyrimidine metabolism) in Mogibacterium kristiansenii.
